Fatty acids biosynthesis in Candidatus Woesebacteria bacterium GW2011 GWF1 31 35

Genome GCA_001029755.1 (Other_Bacteria); 1 of 15 orthologous groups present.

- FabG, 3-oxoacyl-[acyl-carrier-protein] reductase (COG1028; EC 1.1.1.100): UR17_C0001G0004 (AKM82815.1, 240 aa)
  a (3R)-hydroxyacyl-[ACP] + NADP(+) = a 3-oxoacyl-[ACP] + NADPH + H(+)
Not found in this genome: AccA (COG0825), AccB (COG0511), AccC (COG0439), AccD (COG0777), FabD (COG0331), FabH (COG0332), FabA (COG0764), FabI (COG0623), FabB (COG0304), PaaJ (COG0183), FadB (COG1250), CaiD (COG1024), CaiA (COG1960), AcpP (COG0236)
